Path2Models BMID000000141994: Reactions with no subsystem (part 5 of 6)
Organism: Oceanimonas sp. (strain GK1)
809 reactions and 533 genes.

- D-alanine zwitterion + a N-acetylglucosamine--N-acetylmuramyl-(tetrapeptide) pyrophosphoryl-undecaprenol <-> a lipid II + H2O in the intracellular. MNXR19851_i (EC 3.4.16.4), encoded by MetaCyc_GI6E_838_MONOMER or MetaCyc_GI6E_1399_MONOMER.
- 4 H2O + 2 a peptidoglycan dimer (mycobacteria) <-> H(+) + a peptidoglycan with D,D cross-links (mycobacteria) + 4 D-alanine zwitterion + ω, mono-trans,octa-cis-decaprenyl diphosphate in the intracellular. MNXR21182_i, no gene assigned.
- H(+) + ω, mono-trans,octa-cis-decaprenyl diphosphate + a peptidoglycan dimer (mycobacteria) <-> 2 N-acetylglucosamine--N-acetylmuramyl-(pentapeptide) pyrophosphoryl-decaprenol in the intracellular. MNXR21372_i (EC 2.4.1.-), encoded by MetaCyc_GI6E_904_MONOMER.
- 4 H2O + 2 a peptidoglycan dimer (mycobacteria) <-> H(+) + a peptidoglycan with L,D cross-links (mycobacteria) + 4 D-alanine zwitterion + ω, mono-trans,octa-cis-decaprenyl diphosphate in the intracellular. MNXR21181_i, no gene assigned.
- L-phenylalanine + 10-formyltetrahydrofolate(2-) + dioxygen <-> L-tyrosine zwitterion + 10-formyltetrahydrofolate-4a-carbinolamine: C20H21N7O8 in the intracellular. RXN-13907, encoded by MetaCyc_GI6E_3002_MONOMER.
- 5,6,7,8-tetrahydrobiopterin + dioxygen + L-phenylalanine <-> 4a-hydroxytetrahydrobiopterin + L-tyrosine zwitterion in the intracellular. L-phenylalanine,tetrahydrobiopterin:oxygen oxidoreductase(4-hydroxylating) (EC 1.14.16.1), encoded by MetaCyc_GI6E_3002_MONOMER. KEGG R07211.
- 10-formyltetrahydrofolate-4a-carbinolamine: C20H21N7O8 <-> q-10-formyldihydrofolate: C20H19N7O7 + H2O in the intracellular. RXN-13908, encoded by MetaCyc_GI6E_3003_MONOMER.
- 2 H(+) + 2-oxoglutarate + dioxygen <-> 3 CO(2) + H2O + ethene in the intracellular. 2-oxoglutarate:oxygen oxidoreductase (decarboxylating, ethylene-forming) (EC 1.13.12.19), no gene assigned. KEGG R09784.
- 2 H(+) + 2-Methyl-4-amino-5-hydroxymethylpyrimidine diphosphate + 2-(2-carboxy-4-methylthiazol-5-yl)ethyl phosphate <-> diphosphate(3-) + CO(2) + thiamine(1+) monophosphate(2-) in the intracellular. MNXR62640_i (EC 2.5.1.3), encoded by MetaCyc_GI6E_333_MONOMER.
- H(+) + N(omega)-hydroxyarginine + CO(2) + succinate(2-) <-> 2-oxoglutarate + dioxygen + L-argininium(1+) in the intracellular. MNXR9564_i (EC 1.14.11.34), no gene assigned.
- CO(2) + succinate(2-) + 2-hydroxyphytanoyl-CoA(4-) <-> 2-oxoglutarate + dioxygen + phytanoyl-CoA(4-) in the intracellular. phytanoyl-CoA, 2-oxoglutarate:oxygen oxidoreductase (2-hydroxylating) (EC 1.14.11.18), encoded by MetaCyc_GI6E_2877_MONOMER. KEGG R05722.
- CO(2) + succinate(2-) + a 2-hydroxy-3-methyl-branched 2,3,4-saturated fatty acyl-CoA <-> 2-oxoglutarate + dioxygen + a 3-methyl-branched 2,3,4-saturated fatty acyl-CoA in the intracellular. MNXR64142_i (EC 1.14.11.-), encoded by MetaCyc_GI6E_2877_MONOMER.
- diphosphate(3-) + AMP + a 3-methyl-branched 2,3,4-saturated fatty acyl-CoA <-> CoA + ATP + a 3-methyl-branched 2,3,4-saturated fatty acid in the intracellular. MNXR64141_i (EC 6.2.1.-), encoded by MetaCyc_GI6E_740_MONOMER.
- D-threo-isocitrate(3-) + NADP(+) <-> CO(2) + 2-oxoglutarate + NADPH in the intracellular. MNXR3069_i (EC 1.1.1.42), encoded by MetaCyc_GI6E_68_MONOMER or MetaCyc_GI6E_1454_MONOMER.
- D-threo-isocitrate(3-) + NAD(+) <-> NADH(2-) + CO(2) + 2-oxoglutarate in the intracellular. MNXR3068_i (EC 1.1.1.286, 1.1.1.41), encoded by MetaCyc_GI6E_68_MONOMER or MetaCyc_GI6E_1454_MONOMER.
- H(+) + a 2(R)-hydroperoxy fatty acid <-> CO(2) + H2O + fatty aldehyde in the intracellular. MNXR63219_i, no gene assigned.
- 2 H(+) + urea-1-carboxylate + ADP + phosphate <-> urea + CO(2) + H2O + ATP in the intracellular. MNXR11510_i (EC 6.3.4.6), no gene assigned.
- 2 H(+) + S-adenosyl-L-methionine + cobalt-precorrin-7 <-> CO(2) + S-adenosyl-L-homocysteine + cobalt-precorrin-8x in the intracellular. MNXR9219_i (EC 2.1.1.196), no gene assigned.
- cobalt-precorrin-8x <-> cobyrinate in the intracellular. MNXR37818_i, no gene assigned.
- H(+) + S-adenosyl-L-homocysteine + cobalt-precorrin-7 <-> S-adenosyl-L-methionine + cobalt-precorrin-6B in the intracellular. MNXR17541_i (EC 2.1.1.-), no gene assigned.
- H(+) + cobalt-precorrin-6A + NADPH <-> cobalt-precorrin-6B + NADP(+) in the intracellular. MNXR1262_i, no gene assigned.
- H(+) + benzoyl-CoA + dioxygen + NADPH <-> 3-hydroxybenzoyl-CoA(4-) + H2O + NADP(+) in the intracellular. benzoyl-CoA,NADPH:oxygen oxidoreductase (3-hydroxylating) (EC 1.14.13.58), no gene assigned. KEGG R02449.
- H(+) + 3-hydroxybenzoyl-CoA(4-) + dioxygen <-> CoA + 2,5-dihydroxybenzoate in the intracellular. MNXR20711_i, no gene assigned.
- glycolaldehyde + H(+) + NADPH <-> ethylene glycol + NADP(+) in the intracellular. RXN-14023, encoded by MetaCyc_GI6E_40_MONOMER or MetaCyc_GI6E_535_MONOMER or MetaCyc_GI6E_1429_MONOMER or MetaCyc_GI6E_1830_MONOMER or MetaCyc_GI6E_3146_MONOMER or MetaCyc_GI6E_3275_MONOMER.
- H(+) + H(+) + apo-4'-lycopenoate + NADPH <-> apo-4'-lycopenal + H2O + NADP(+) in the intracellular. MNXR62516_i (EC 1.2.1.-), encoded by MetaCyc_GI6E_40_MONOMER or MetaCyc_GI6E_535_MONOMER or MetaCyc_GI6E_1429_MONOMER or MetaCyc_GI6E_1830_MONOMER or MetaCyc_GI6E_3146_MONOMER or MetaCyc_GI6E_3275_MONOMER.
- H(+) + oxalatosuccinate(3-) + NADPH <-> D-threo-isocitrate(3-) + NADP(+) in the intracellular. MNXR5632_i (EC 1.1.1.-, 1.1.1.42), encoded by MetaCyc_GI6E_68_MONOMER or MetaCyc_GI6E_1454_MONOMER.
- H2O + cis-aconitate(3-) <-> D-threo-isocitrate(3-) in the intracellular. MNXR444_i (EC 4.2.1.3), encoded by MetaCyc_GI6E_2061_MONOMER.
- citrate <-> D-threo-isocitrate(3-) in the intracellular. RXN-14047, encoded by MetaCyc_GI6E_1547_MONOMER or MetaCyc_GI6E_2061_MONOMER or MetaCyc_GI6E_3171_MONOMER.
- H(+) + NADH(2-) + oxalatosuccinate(3-) <-> D-threo-isocitrate(3-) + NAD(+) in the intracellular. MNXR5767_i (EC 1.1.1.-, 1.1.1.41), encoded by MetaCyc_GI6E_68_MONOMER or MetaCyc_GI6E_1454_MONOMER.
- NAD(+) <-> cyclic ADP-ribose: C15H20N5O13P2 + nicotinamide in the intracellular. RXN-13872, no gene assigned.
- cyclic ADP-ribose: C15H20N5O13P2 + H2O <-> ADP-D-ribose + H(+) in the intracellular. RXN-13873, no gene assigned.
- H(+) + NADPH + precorrin-6A <-> NADP(+) + precorrin-6B in the intracellular. MNXR32099_i (EC 1.3.1.54), no gene assigned.
- H(+) + β-ketovaleryl-CoA + NADPH <-> (R)-3-hydroxyvaleryl-CoA + NADP(+) in the intracellular. MNXR62624_i (EC 1.1.1.36), encoded by MetaCyc_GI6E_2336_MONOMER.
- a (1'-hydroxy-3',5'-dioxo-2'-(3''-oxobutanoyl)cyclohexyl)-3,5-dioxohexanethioate-[PKS-acp] + NADPH <-> a (1',5'-dihydroxy-3'-oxo-2'-(3''-oxobutanoyl)cyclohexyl)-3,5-dioxohexanethioate-[PKS-acp] + NADP(+) in the intracellular. MNXR24381_i (EC 1.3.1.-), encoded by MetaCyc_GI6E_1434_MONOMER.
- H(+) + 3-oxo-fatty acyl-CoA(4-) + NADPH <-> NADP(+) + a (3R)-3-hydroxyacyl-CoA in the intracellular. MNXR62894_i (EC 1.1.1.36), encoded by MetaCyc_GI6E_2336_MONOMER.
- a cis-2-enoyl-CoA + H2O <-> a (3R)-3-hydroxyacyl-CoA in the intracellular. MNXR22956_i (EC 4.2.1.17), encoded by MetaCyc_GI6E_3143_MONOMER or MetaCyc_GI6E_3144_MONOMER or MetaCyc_GI6E_3150_MONOMER or MetaCyc_GI6E_3284_MONOMER.
- H2O + a trans-2-enoyl-CoA <-> a (3R)-3-hydroxyacyl-CoA in the intracellular. MNXR22911_i (EC 4.2.1.119), encoded by MetaCyc_GI6E_3143_MONOMER or MetaCyc_GI6E_3144_MONOMER or MetaCyc_GI6E_3150_MONOMER or MetaCyc_GI6E_3284_MONOMER.
- 2 H(+) + S-adenosyl-L-homocysteine + cobalt-precorrin-6A <-> S-adenosyl-L-methionine + cobalt-precorrin-5B in the intracellular. MNXR9218_i (EC 2.1.1.195), no gene assigned.
- H2O + cobalt-precorrin-5A <-> H(+) + cobalt-precorrin-5B + acetaldehyde in the intracellular. MNXR9226_i (EC 3.7.1.12), no gene assigned.
- 2 H2O + acetaldehyde <-> hydrogen peroxide + ethanol in the intracellular. MNXR1047_i (EC 1.11.1.6), encoded by MetaCyc_GI6E_473_MONOMER.
- CoA + ethyl acetate <-> acetyl-CoA(4-) + ethanol in the intracellular. MNXR22090_i (EC 2.3.1.84), encoded by MetaCyc_GI6E_1086_MONOMER.
- CoA + geranyl acetate <-> acetyl-CoA(4-) + geraniol in the intracellular. MNXR23691_i (EC 2.3.1.84), encoded by MetaCyc_GI6E_1086_MONOMER.
- CoA + butyl acetate <-> acetyl-CoA(4-) + butan-1-ol in the intracellular. MNXR22089_i (EC 2.3.1.84), encoded by MetaCyc_GI6E_1086_MONOMER.
- acetyl-CoA(4-) + 4-hydroxycinnamyl alcohol <-> coumaryl acetate + CoA in the intracellular. MNXR62719_i (EC 2.3.1.84), encoded by MetaCyc_GI6E_1086_MONOMER.
- CoA + coniferyl acetate <-> acetyl-CoA(4-) + coniferol in the intracellular. MNXR23733_i (EC 2.3.1.84), encoded by MetaCyc_GI6E_1086_MONOMER.
- CoA + benzyl acetate <-> acetyl-CoA(4-) + benzyl alcohol in the intracellular. MNXR22773_i (EC 2.3.1.84), encoded by MetaCyc_GI6E_1086_MONOMER.
- CoA + phenethyl acetate <-> acetyl-CoA(4-) + 2-phenylethanol in the intracellular. MNXR29923_i (EC 2.3.1.84), encoded by MetaCyc_GI6E_1086_MONOMER.
- H2O + 3-[(3aS,4S,5R,7aS)-5-hydroxy-7a-methyl-1-oxo-octahydro-1H-inden-4-yl]-3-oxopropanoyl-CoA <-> H(+) + 3-[(3aS,4S,5R,7aS)-5-hydroxy-7a-methyl-1-oxo-octahydro-1H-indene-4-carboxylate + acetyl-CoA(4-) in the intracellular. MNXR22346_i (EC 3.1.2.-), no gene assigned.
- CoA + 4-hydroxybenzoyl-acetyl-CoA <-> acetyl-CoA(4-) + 4-hydroxybenzoyl-CoA(4-) in the intracellular. MNXR21332_i (EC 2.3.1.16), encoded by MetaCyc_GI6E_349_MONOMER or MetaCyc_GI6E_380_MONOMER or MetaCyc_GI6E_2413_MONOMER.
- CoA + 3-oxodecanoyl-CoA <-> acetyl-CoA(4-) + octanoyl-CoA(4-) in the intracellular. MNXR63113_i (EC 2.3.1.16), encoded by MetaCyc_GI6E_349_MONOMER or MetaCyc_GI6E_380_MONOMER or MetaCyc_GI6E_2413_MONOMER.
- CoA + 3,22-dioxochol-4-en-24-oyl-CoA <-> acetyl-CoA(4-) + 3-oxo-23,24-bisnorchol-4-en-22-oyl-CoA in the intracellular. MNXR22325_i (EC 2.3.1.16), encoded by MetaCyc_GI6E_349_MONOMER or MetaCyc_GI6E_380_MONOMER or MetaCyc_GI6E_2413_MONOMER.
- CoA + 3-oxohexanoyl-CoA <-> acetyl-CoA(4-) + butanoyl-CoA in the intracellular. MNXR62627_i (EC 2.3.1.16), encoded by MetaCyc_GI6E_380_MONOMER or MetaCyc_GI6E_2413_MONOMER.
- a biotinylated [BCCP dimer] + malonyl-CoA <-> a carboxylated-biotinylated [BCCP dimer] + acetyl-CoA(4-) in the intracellular. MNXR63875_i (EC 6.4.1.2), no gene assigned.
- CoA + 3-oxo-fatty acyl-CoA(4-) <-> acetyl-CoA(4-) + a 2,3,4-saturated fatty acyl CoA in the intracellular. MNXR61995_i (EC 2.3.1.16), encoded by MetaCyc_GI6E_349_MONOMER or MetaCyc_GI6E_380_MONOMER or MetaCyc_GI6E_2413_MONOMER.
- CoA + 3-oxo-5,6-dehydrosuberyl-CoA <-> acetyl-CoA(4-) + 2,3-dehydroadipyl-CoA in the intracellular. MNXR63950_i (EC 2.3.1.16, 2.3.1.n11), encoded by MetaCyc_GI6E_349_MONOMER.
- H2O + 2,3-dehydroadipyl-CoA <-> 3-hydroxyadipyl-CoA in the intracellular. MNXR63951_i (EC 4.2.1.17), encoded by MetaCyc_GI6E_3143_MONOMER or MetaCyc_GI6E_3144_MONOMER or MetaCyc_GI6E_3150_MONOMER or MetaCyc_GI6E_3284_MONOMER.
- CoA + benzyl benzoate <-> benzoyl-CoA + benzyl alcohol in the intracellular. benzoyl-CoA:benzyl alcohol O-benzoyltransferase (EC 2.3.1.196), no gene assigned. KEGG R09528.
- H2O + benzoyl-CoA <-> H(+) + CoA + benzoate in the intracellular. MNXR9766_i (EC 3.1.2.23), no gene assigned.
- H2O + benzyl benzoate <-> H(+) + benzoate + benzyl alcohol in the intracellular. MNXR21353_i, no gene assigned.
- H2O + benzyl-6-hydroxy-2-cyclohexene-on-oyl <-> H(+) + benzyl alcohol + 6-hydroxy-2-cyclohexen-one-carboxylate in the intracellular. MNXR22022_i (EC 3.1.1.1), encoded by MetaCyc_GI6E_263_MONOMER or MetaCyc_GI6E_1218_MONOMER.
- H2O + salicyl-6-hydroxy-2-cyclohexene-on-oyl <-> H(+) + salicyl alcohol + 6-hydroxy-2-cyclohexen-one-carboxylate in the intracellular. MNXR22021_i (EC 3.1.1.1), encoded by MetaCyc_GI6E_263_MONOMER or MetaCyc_GI6E_1218_MONOMER.
- 2-amino-3-hydroxybutanoic acid <-> glycine + acetaldehyde in the intracellular. MNXR63891_i (EC 4.1.2.5), encoded by MetaCyc_GI6E_1209_MONOMER or MetaCyc_GI6E_1689_MONOMER or MetaCyc_GI6E_1697_MONOMER.
- S-adenosyl-L-homocysteine + cobalt-precorrin-5A <-> S-adenosyl-L-methionine + cobalt-precorrin-4 in the intracellular. MNXR37817_i (EC 2.1.1.133), encoded by MetaCyc_GI6E_780_MONOMER.
- H(+) + S-adenosyl-L-methionine + cobalt-precorrin-3 <-> S-adenosyl-L-homocysteine + cobalt-precorrin-4 in the intracellular. MNXR37816_i (EC 2.1.1.131), no gene assigned.
- H(+) + S-adenosyl-L-homocysteine + cobalt-precorrin-3 <-> S-adenosyl-L-methionine + cobalt-precorrin-2 in the intracellular. MNXR37815_i (EC 2.1.1.151), no gene assigned.
- 2 plastoquinol-9 + dioxygen <-> 2 plastoquinone-9 + 2 H2O + 4 hnu in the intracellular. MNXR26753_i (EC 1.10.3.9), no gene assigned.
- 2 H(+) + plastoquinol-9 + 2 an oxidized plastocyanin <-> 4 H(+) + plastoquinone-9 + 2 a reduced plastocyanin in the intracellular. Plastoquinol:oxidized-plastocyanin oxidoreductase (EC 1.10.9.1, 1.10.99.1), no gene assigned. KEGG R08409.
- reduced ferredoxin + an oxidized plastocyanin <-> oxidized ferredoxin + hnu + a reduced plastocyanin in the intracellular. plastocyanin:ferredoxin oxidoreductase (light-dependent) (EC 1.97.1.12), no gene assigned. KEGG R09542.
- H(+) + CoA + N(2)-(3-carboxylatopropionyl)-L-arginine(1-) <-> L-argininium(1+) + succinyl-CoA in the intracellular. MNXR61879_i (EC 2.3.1.109), encoded by MetaCyc_GI6E_2953_MONOMER.
- H(+) + CoA + succinate(2-) + GTP <-> GDP(2-) + phosphate + succinyl-CoA in the intracellular. MNXR64188_i (EC 6.2.1.4), encoded by MetaCyc_GI6E_1937_MONOMER or MetaCyc_GI6E_1938_MONOMER.
- H(+) + N(2)-succinyl-L-ornithinate(1-) + CoA <-> L-ornithinium(1+) + succinyl-CoA in the intracellular. MNXR63343_i (EC 2.3.1.109), encoded by MetaCyc_GI6E_2953_MONOMER.
- CoA + O-succinyl-L-homoserinate(1-) <-> L-homoserine zwitterion + succinyl-CoA in the intracellular. MNXR61980_i (EC 2.3.1.46), encoded by MetaCyc_GI6E_835_MONOMER.
- H2O + (S)-2,3,4,5-tetrahydrodipicolinate(2-) + succinyl-CoA <-> CoA + L-2-succinylamino-6-oxoheptanedioate(3-) in the intracellular. MNXR64196_i (EC 2.3.1.117), encoded by MetaCyc_GI6E_1474_MONOMER.
- H2O + dGDP + an oxidized NrdH glutaredoxin-like protein <-> GDP(2-) + a reduced NrdH glutaredoxin-like protein in the intracellular. MNXR63988_i (EC 1.17.4.-), no gene assigned.
- H2O + dADP + an oxidized NrdH glutaredoxin-like protein <-> ADP + a reduced NrdH glutaredoxin-like protein in the intracellular. MNXR63987_i (EC 1.17.4.-), no gene assigned.
- CDP + an oxidized NrdH glutaredoxin-like protein <-> H2O + dCDP + a reduced NrdH glutaredoxin-like protein in the intracellular. MNXR62119_i (EC 1.17.4.-), no gene assigned.
- UDP + a reduced NrdH glutaredoxin-like protein <-> H2O + dUDP + an oxidized NrdH glutaredoxin-like protein in the intracellular. MNXR63986_i (EC 1.17.4.-), no gene assigned.
- adenosylcobinamide + GTP <-> adenosylcobinamide phosphate(1-) + GDP(2-) + H(+) in the intracellular. RXN-14063, encoded by MetaCyc_GI6E_1164_MONOMER.
- H(+) + a purine diphosphate + adenosylcobinamide phosphate(1-) <-> a purine triphosphate + adenosylcobinamide in the intracellular. MNXR61609_i (EC 2.7.1.156), encoded by MetaCyc_GI6E_1164_MONOMER.
- H(+) + CoA + itaconate(2-) + GTP <-> itaconyl-CoA(5-) + GDP(2-) + phosphate in the intracellular. Itaconate:CoA ligase (GDP-forming) (EC 6.2.1.4), encoded by MetaCyc_GI6E_1937_MONOMER or MetaCyc_GI6E_1938_MONOMER. KEGG R02405.
- GDP(2-) + a 1,4-β-D-glucan <-> cellulose + GDP-D-glucose in the intracellular. MNXR61898_i (EC 2.4.1.29), encoded by MetaCyc_GI6E_2982_MONOMER or MetaCyc_GI6E_2985_MONOMER or MetaCyc_GI6E_2986_MONOMER.
- cellulose + UDP <-> cellulose + UDP-D-glucose(2-) in the intracellular. MNXR61899_i (EC 2.4.1.12), encoded by MetaCyc_GI6E_2982_MONOMER or MetaCyc_GI6E_2984_MONOMER or MetaCyc_GI6E_2985_MONOMER or MetaCyc_GI6E_2986_MONOMER.
- cellodextrin <-> cellulose + H2O in the intracellular. MNXR49662_i (EC 3.2.1.4), encoded by MetaCyc_GI6E_1901_MONOMER or MetaCyc_GI6E_2983_MONOMER.
- H(+) + UDP + galactosyl-(glucosyl)3-(heptosyl)3-Kdo2-lipid A-bisphosphate <-> UDP-D-glucose(2-) + galactosyl-(glucosyl)2-(heptosyl)3-Kdo2-lipid A-bisphosphate in the intracellular. MNXR63881_i (EC 2.4.1.58), no gene assigned.
- H(+) + UDP + galactosyl-(glucosyl)2-(heptosyl)3-Kdo2-lipid A-bisphosphate <-> UDP-D-glucose(2-) + galactosyl-glucosyl-(heptosyl)3-Kdo2-lipid A-bisphosphate in the intracellular. MNXR63880_i (EC 2.4.1.73), no gene assigned.
- H(+) + UDP + galactosyl-glucosyl-(heptosyl)3-Kdo2-lipid A-bisphosphate <-> UDP-alpha-D-galactose + glucosyl-(heptosyl)3-Kdo2-lipid A-bisphosphate in the intracellular. MNXR63879_i (EC 2.4.1.44), no gene assigned.
- H(+) + ADP + glucosyl-(heptosyl)3-Kdo2-lipid A-bisphosphate <-> ATP + glucosyl-(heptosyl)3-Kdo2-lipid A-phosphate in the intracellular. MNXR37957_i (EC 2.7.1.-), no gene assigned.
- H(+) + ADP + glucosyl-(heptosyl)3-Kdo2-lipid A-phosphate <-> ADP-L-glycero-beta-D-manno-heptose + glucosyl-(heptosyl)2-Kdo2-lipid A-phosphate in the intracellular. MNXR37956_i (EC 2.4.-.-), encoded by MetaCyc_GI6E_659_MONOMER.
- H(+) + ADP + glucosyl-(heptosyl)2-Kdo2-lipid A-phosphate <-> ATP + glucosyl-(heptosyl)2-Kdo2-lipid A in the intracellular. MNXR37955_i (EC 2.7.1.-), no gene assigned.
- H(+) + UDP + glucosyl-(heptosyl)2-Kdo2-lipid A <-> UDP-D-glucose(2-) + (heptosyl)2-Kdo2-lipid A in the intracellular. MNXR63878_i (EC 2.4.1.-), no gene assigned.
- H(+) + ADP + (heptosyl)2-Kdo2-lipid A <-> ADP-L-glycero-beta-D-manno-heptose + heptosyl-Kdo2-lipid A in the intracellular. MNXR37951_i (EC 2.-.-.-), encoded by MetaCyc_GI6E_657_MONOMER or MetaCyc_GI6E_659_MONOMER or MetaCyc_GI6E_663_MONOMER.
- H(+) + ADP + lipid A-core <-> ADP-L-glycero-beta-D-manno-heptose + galactosyl-(glucosyl)3-(heptosyl)3-Kdo2-lipid A-bisphosphate in the intracellular. MNXR37961_i (EC 2.4.-.-), no gene assigned.
- 2 H(+) + ADP-L-glycero-beta-D-manno-heptose + Kdo2-lipid A(6-) <-> ADP + heptosyl-Kdo2-lipid A in the intracellular. MNXR37953_i (EC 2.4.-.-), encoded by MetaCyc_GI6E_659_MONOMER.
- H(+) + guanosine 3',5'-bis(diphosphate) + AMP <-> ATP + GDP(2-) in the intracellular. MNXR55552_i (EC 2.7.6.5), encoded by MetaCyc_GI6E_974_MONOMER.
- H2O + messenger RNA <-> diphosphate(3-) + an mRNA with a 5'-monophosphate in the intracellular. MNXR63929_i (EC 3.6.1.-), encoded by MetaCyc_GI6E_987_MONOMER.
- H(+) + canavaninosuccinate + diphosphate(3-) + AMP <-> O-ureidohomoserine + ATP + L-aspartate(1-) in the intracellular. MNXR20784_i (EC 6.3.4.5), encoded by MetaCyc_GI6E_199_MONOMER.
- carbamoyl phosphate(2-) + L-canaline <-> O-ureidohomoserine + phosphate in the intracellular. MNXR23556_i (EC 2.1.3.-), encoded by MetaCyc_GI6E_200_MONOMER.
- H(+) + succinate(2-) + Iminoaspartate <-> L-aspartate(1-) + fumarate(2-) in the intracellular. MNXR55084_i (EC 1.4.3.-, 1.4.3.16), encoded by MetaCyc_GI6E_961_MONOMER.
- L-canavanine + fumarate(2-) <-> canavaninosuccinate in the intracellular. MNXR22505_i (EC 4.3.2.1), encoded by MetaCyc_GI6E_198_MONOMER.
- diphosphate(3-) + AMP + a (R)-2-hydroxy straight chain 2,3,4-saturated fatty acyl CoA <-> CoA + ATP + a (R)-2-hydroxy straight chain 2,3,4-saturated fatty acid in the intracellular. MNXR64146_i (EC 6.2.1.-), no gene assigned.
- diphosphate(3-) + AMP + MONOMER0-4166 + phosphate <-> carbamoyl phosphate(2-) + EG10487-MONOMER + ATP in the intracellular. MNXR24304_i (EC 2.1.3.-), encoded by MetaCyc_GI6E_2443_MONOMER.
- H(+) + diphosphate(3-) + GTP <-> H(+) + guanosine 3'-diphosphate 5'-triphosphate + H2O in the intracellular. MNXR63945_i (EC 3.1.7.2), encoded by MetaCyc_GI6E_637_MONOMER.
- 2 diphosphate(3-) + c-di-GMP(2-) <-> 2 GTP in the intracellular. GTP:GTP guanylyltransferase (EC 2.7.7.65), encoded by MetaCyc_GI6E_95_MONOMER or MetaCyc_GI6E_1217_MONOMER or MetaCyc_GI6E_1403_MONOMER or MetaCyc_GI6E_1495_MONOMER or MetaCyc_GI6E_2505_MONOMER or MetaCyc_GI6E_2649_MONOMER or MetaCyc_GI6E_2861_MONOMER or MetaCyc_GI6E_2886_MONOMER. KEGG R08057.
- ATP + messenger RNA <-> diphosphate(3-) + messenger RNA in the intracellular. MNXR62071_i (EC 2.7.7.19), encoded by MetaCyc_GI6E_793_MONOMER.
- diphosphate(3-) + CMP-N-acyl-beta-neuraminate <-> N-acylneuraminate + CTP(3-) in the intracellular. CTP:N-acylneuraminate cytidylyltransferase (EC 2.7.7.43), encoded by MetaCyc_GI6E_2785_MONOMER. KEGG R02599.
- 2 H2O + CTP(3-) <-> H(+) + 2 H(+) + CMP + 2 phosphate in the intracellular. MNXR9881_i (EC 3.6.1.5), no gene assigned.
- diphosphate(3-) + RNA <-> RNA + ribonucleoside triphosphate in the intracellular. MNXR14612_i (EC 2.7.7.48, 2.7.7.6), encoded by MetaCyc_GI6E_171_MONOMER or MetaCyc_GI6E_772_MONOMER or MetaCyc_GI6E_773_MONOMER.
- RNA + ribonucleoside diphosphate <-> RNA + phosphate in the intracellular. MNXR17217_i (EC 2.7.7.56, 2.7.7.8), encoded by MetaCyc_GI6E_646_MONOMER or MetaCyc_GI6E_3243_MONOMER or MetaCyc_GI6E_1537_MONOMER.
- RNA + H2O <-> a 3' phosphooligonucleotide + nucleoside 3'-phosphate in the intracellular. MNXR61660_i (EC 3.1.27.1, 3.1.27.5), encoded by MetaCyc_GI6E_857_MONOMER or MetaCyc_GI6E_2262_MONOMER.
- H2O + a nucleoside 2',3'-cyclic phosphate <-> H(+) + nucleoside 3'-phosphate in the intracellular. Nucleoside-2',3'-cyclic-phosphate 3'-nucleotidohydrolase (EC 3.1.4.16), encoded by MetaCyc_GI6E_3243_MONOMER. KEGG R03423.
- H(+) + ATP + ribonucleoside diphosphate <-> ribonucleoside triphosphate + ADP in the intracellular. ATP:nucleoside-diphosphate phosphotransferase (EC 2.7.4.6), encoded by MetaCyc_GI6E_1381_MONOMER. KEGG R00331.
- a biotinylated [BCCP monomer] + diphosphate(3-) + AMP <-> a [biotin-carboxyl-carrier protein monomer] + ATP + biotin in the intracellular. MNXR20176_i (EC 6.3.4.15), encoded by MetaCyc_GI6E_758_MONOMER.
- diphosphate(3-) + AMP + 3-phenylpropionyl-CoA <-> CoA + 3-phenylpropionate + ATP in the intracellular. MNXR20707_i, no gene assigned.
- diphosphate(3-) + a uridylylated PII protein <-> a PII protein + UTP (3-) in the intracellular. MNXR24870_i (EC 2.7.7.59), encoded by MetaCyc_GI6E_1475_MONOMER.
- diphosphate(3-) + (Z)-15-tetracosenoyl-CoA + AMP <-> CoA + ATP + nervonate in the intracellular. MNXR55353_i (EC 6.2.1.3), encoded by MetaCyc_GI6E_740_MONOMER.
- pristanate + CoA + ATP <-> pristanoyl-CoA + diphosphate(3-) + AMP in the intracellular. RXN66-484, encoded by MetaCyc_GI6E_740_MONOMER.
- phytenate: C20H37O2 + ATP + CoA <-> phytenoyl-CoA: C41H68N7O17P3S + AMP + diphosphate(3-) in the intracellular. RXN66-480, encoded by MetaCyc_GI6E_740_MONOMER.
- caprate + CoA + ATP <-> diphosphate(3-) + AMP + decanoyl-CoA in the intracellular. MNXR1994_i (EC 6.2.1.3), encoded by MetaCyc_GI6E_740_MONOMER.
- diphosphate(3-) + AMP + eicosapentaenoyl-CoA <-> CoA + all-cis-5,8,11,14,17-icosapentaenoate + ATP in the intracellular. MNXR62726_i (EC 6.2.1.3), encoded by MetaCyc_GI6E_740_MONOMER.
- 2 H(+) + 3-oxocholest-4-en-26-oate + CoA + ATP <-> diphosphate(3-) + AMP + 3-oxocholest-4-en-26-oyl-CoA in the intracellular. MNXR62670_i (EC 6.2.1.3), encoded by MetaCyc_GI6E_740_MONOMER.
- diphosphate(3-) + AMP + α-linolenoyl-CoA <-> CoA + ATP + alpha-linolenate in the intracellular. MNXR55347_i (EC 6.2.1.3), encoded by MetaCyc_GI6E_740_MONOMER.
- diphosphate(3-) + AMP + a tRNA 2-thiouridine34 + a [TusE sulfur carrier protein]-L-cysteine <-> a tRNA uridine34 + a [TusE sulfur carrier protein]-S-sulfanylcysteine + ATP in the intracellular. MNXR24126_i, encoded by MetaCyc_GI6E_2702_MONOMER.
- diphosphate(3-) + AMP + 3-[(3aS,4S,7aS)-7a-methyl-1,5-dioxo-octahydro-1H-inden-4-yl]propanoyl-CoA <-> CoA + ATP + 9,17-dioxo-1,2,3,4,10,19-hexanorandrostan-5-oate in the intracellular. MNXR22341_i (EC 6.2.1.3), encoded by MetaCyc_GI6E_740_MONOMER.
- diphosphate(3-) + AMP + linoleoyl-CoA(4-) <-> CoA + linoleate + ATP in the intracellular. MNXR2015_i (EC 6.2.1.3), encoded by MetaCyc_GI6E_740_MONOMER.
- H(+) + thiamine(1+) monophosphate(2-) + ADP <-> ATP + thiamine(1+) in the intracellular. MNXR5103_i (EC 2.7.1.89), no gene assigned.
- H(+) + NH4(+) <-> NH4(+) in the intracellular. MNXR24226_i, no gene assigned.
- H2O + [tRNAArg2]-adenosine34 <-> NH4(+) + [tRNAArg2]-inosine34 in the intracellular. MNXR24109_i (EC 3.5.4.-), encoded by MetaCyc_GI6E_2720_MONOMER.
- H(+) + a peptidoglycan dimer (meso-diaminopimelate containing) + Undecaprenyl diphosphate <-> 2 N-acetylmuramoyl-L-alanyl-D-glutamyl-meso-2,6-diaminopimelyl-D-alanyl-D-alanine-diphosphoundecaprenyl-N-acetylglucosamine in the intracellular. MNXR63920_i (EC 2.4.1.129), encoded by MetaCyc_GI6E_904_MONOMER or MetaCyc_GI6E_1984_MONOMER.
- H(+) + a peptidoglycan dimer (tetrapeptide) + Undecaprenyl diphosphate <-> 2 N-acetylmuramoyl-L-alanyl-D-isoglutaminyl-N-(β-D-asparaginyl)-L-lysyl-D-alanine-diphosphoundecaprenyl-N-acetylglucosamine in the intracellular. MNXR62355_i (EC 2.4.1.129), encoded by MetaCyc_GI6E_904_MONOMER.
- undecaprenyldiphosphonato-N-acetyl-(N-acetylglucosaminyl)muramoyl-L-alanyl-gamma-D-glutamyl-L-lysyl-D-alanyl-D-alanine + peptidoglycan <-> peptidoglycan + Undecaprenyl diphosphate in the intracellular. MNXR61525_i (EC 2.4.1.129), encoded by MetaCyc_GI6E_904_MONOMER.
- H2O + peptidoglycan <-> N-acetylmuramate + a peptide in the intracellular. MNXR61806_i (EC 3.4.24.32, 3.5.1.28), encoded by MetaCyc_GI6E_1132_MONOMER.
- H2O + a peptide <-> an L-amino acid + a peptide in the intracellular. MNXR61739_i (EC 3.4.11.1, 3.4.11.14, 3.4.11.16, 3.4.11.9, 3.4.16.5, 3.4.17.1, 3.4.17.18, 3.4.17.19), encoded by MetaCyc_GI6E_565_MONOMER or MetaCyc_GI6E_954_MONOMER or MetaCyc_GI6E_1684_MONOMER.
- H2O + protein polypeptide chain <-> an L-amino acid + a peptide in the intracellular. MNXR61741_i (EC 3.4.11.-, 3.4.11.13, 3.4.11.22, 3.4.11.23), encoded by MetaCyc_GI6E_1380_MONOMER.
- 5-L-glutamyl amino acid + a peptide <-> a (5-L-glutamyl)-L-peptide + an L-amino acid in the intracellular. MNXR61958_i (EC 2.3.2.2), encoded by MetaCyc_GI6E_578_MONOMER or MetaCyc_GI6E_2304_MONOMER.
- protein polypeptide chain <-> a peptide in the intracellular. MNXR61742_i (EC 3.4.11.15, 3.4.11.20, 3.4.11.21, 3.4.11.3, 3.4.11.6, 3.4.18.1, 3.4.21.-, 3.4.21.1, 3.4.21.10, 3.4.21.100, 3.4.21.102, 3.4.21.103, 3.4.21.106, 3.4.21.107, 3.4.21.108, 3.4.21.109, 3.4.21.112, 3.4.21.117, 3.4.21.118, 3.4.21.12, 3.4.21.19, 3.4.21.2, 3.4.21.20, 3.4.21.25, 3.4.21.26, 3.4.21.3, 3.4.21.34, 3.4.21.35, 3.4.21.36, 3.4.21.37, 3.4.21.39, 3.4.21.4, 3.4.21.48, 3.4.21.49, 3.4.21.50, 3.4.21.53, 3.4.21.57, 3.4.21.59, 3.4.21.61, 3.4.21.62, 3.4.21.63, 3.4.21.64, 3.4.21.65, 3.4.21.66, 3.4.21.67, 3.4.21.70, 3.4.21.71, 3.4.21.76, 3.4.21.78, 3.4.21.79, 3.4.21.80, 3.4.21.81, 3.4.21.82, 3.4.21.90, 3.4.21.91, 3.4.21.92, 3.4.21.93, 3.4.21.94, 3.4.21.96, 3.4.21.97, 3.4.21.99, 3.4.22.1, 3.4.22.10, 3.4.22.15, 3.4.22.16, 3.4.22.2, 3.4.22.25, 3.4.22.27, 3.4.22.3, 3.4.22.30, 3.4.22.31, 3.4.22.32, 3.4.22.33, 3.4.22.34, 3.4.22.35, 3.4.22.37, 3.4.22.38, 3.4.22.39, 3.4.22.41, 3.4.22.42, 3.4.22.43, 3.4.22.44, 3.4.22.46, 3.4.22.47, 3.4.22.48, 3.4.22.50, 3.4.22.51, 3.4.22.52, 3.4.22.6, 3.4.22.67, 3.4.22.7, 3.4.22.8, 3.4.23.1, 3.4.23.12, 3.4.23.16, 3.4.23.18, 3.4.23.19, 3.4.23.2, 3.4.23.20, 3.4.23.21, 3.4.23.22, 3.4.23.23, 3.4.23.24, 3.4.23.25, 3.4.23.26, 3.4.23.28, 3.4.23.29, 3.4.23.3, 3.4.23.30, 3.4.23.31, 3.4.23.32, 3.4.23.34, 3.4.23.40, 3.4.23.41, 3.4.23.42, 3.4.23.44, 3.4.23.47, 3.4.23.49, 3.4.23.5, 3.4.24.1, 3.4.24.11, 3.4.24.12, 3.4.24.15, 3.4.24.17, 3.4.24.18, 3.4.24.20, 3.4.24.21, 3.4.24.22, 3.4.24.23, 3.4.24.24, 3.4.24.25, 3.4.24.26, 3.4.24.27, 3.4.24.28, 3.4.24.29, 3.4.24.30, 3.4.24.31, 3.4.24.33, 3.4.24.34, 3.4.24.35, 3.4.24.36, 3.4.24.37, 3.4.24.38, 3.4.24.39, 3.4.24.40, 3.4.24.41, 3.4.24.42, 3.4.24.43, 3.4.24.44, 3.4.24.45, 3.4.24.46, 3.4.24.47, 3.4.24.48, 3.4.24.49, 3.4.24.50, 3.4.24.51, 3.4.24.52, 3.4.24.53, 3.4.24.54, 3.4.24.6, 3.4.24.60, 3.4.24.61, 3.4.24.62, 3.4.24.63, 3.4.24.65, 3.4.24.66, 3.4.24.67, 3.4.24.69, 3.4.24.72, 3.4.24.73, 3.4.24.74, 3.4.24.78, 3.4.24.81, 3.4.24.83, 3.4.24.85, 3.4.25.1, 5.3.4.1), encoded by MetaCyc_GI6E_1380_MONOMER or MetaCyc_GI6E_2729_MONOMER or MetaCyc_GI6E_2990_MONOMER or MetaCyc_GI6E_1775_MONOMER.